Organism: Lawsonibacter faecis. Proteins placed by automatic annotation (unreviewed entries).

Sub-pathway: (S)-dihydroorotate from bicarbonate
Step 1 of 3: carbamoyl-phosphate synthase (glutamine-hydrolyzing) (EC 6.3.5.5); glutaminase (EC 3.5.1.2). Genes: carA (H8S62_04585, A0A8J6JJ94)
  hydrogencarbonate + L-glutamine + 2 ATP + H2O = carbamoyl phosphate + L-glutamate + 2 ADP + phosphate + 2 H(+) [RHEA:18633]
  L-glutamine + H2O = L-glutamate + NH4(+) [RHEA:15889]
Step 1 of 3: carbamoyl-phosphate synthase (glutamine-hydrolyzing) (EC 6.3.5.5); carbamoyl-phosphate synthase (ammonia) (EC 6.3.4.16). Genes: carB (H8S62_04580, A0A8J6JBA0)
  hydrogencarbonate + L-glutamine + 2 ATP + H2O = carbamoyl phosphate + L-glutamate + 2 ADP + phosphate + 2 H(+) [RHEA:18633]
  hydrogencarbonate + NH4(+) + 2 ATP = carbamoyl phosphate + 2 ADP + phosphate + 2 H(+) [RHEA:18029]
Step 2 of 3: aspartate carbamoyltransferase (EC 2.1.3.2). Genes: pyrB (H8S62_00970, A0A8J6JHY6)
  carbamoyl phosphate + L-aspartate = N-carbamoyl-L-aspartate + phosphate + H(+) [RHEA:20013]
Step 3 of 3: dihydroorotase (EC 3.5.2.3). Genes: pyrC (H8S62_11730, A0A8J6MDG5)
  (S)-dihydroorotate + H2O = N-carbamoyl-L-aspartate + H(+) [RHEA:24296]

Sub-pathway: orotate from (S)-dihydroorotate (NAD(+) route)
Step 1 of 1: dihydroorotate dehydrogenase (NAD(+)) (EC 1.3.1.14). Genes: pyrD (H8S62_11715, A0A8J6JDV0)
  (S)-dihydroorotate + NAD(+) = orotate + NADH + H(+) [RHEA:13513]
  (S)-dihydroorotate + A = orotate + AH2 [RHEA:18073]

Sub-pathway: UMP from orotate
Step 1 of 2: orotate phosphoribosyltransferase (EC 2.4.2.10). Genes: pyrE (H8S62_09320, A0A8J6MGQ0)
  orotidine 5'-phosphate + diphosphate = orotate + 5-phospho-alpha-D-ribose 1-diphosphate [RHEA:10380]
Step 2 of 2: orotidine-5'-phosphate decarboxylase (EC 4.1.1.23). Genes: pyrF (H8S62_11725, A0A8J6MGY1)
  orotidine 5'-phosphate + H(+) = UMP + CO2 [RHEA:11596]

Pathway: UMP biosynthesis via de novo pathway (pyrimidine metabolism) in Lawsonibacter faecis.
